Transport, Outer Membrane in Enterococcus canis NBRC 100695
Subsystem of EMBL GEMs Enterococcus canis NBRC 100695, a genome-scale metabolic model of Enterococcus canis NBRC 100695. It holds 8 reactions and 1 gene.
The model file names no subsystems; reactions are grouped by the subsystem or pathway that their identifiers have in BiGG, VMH, KEGG or MetaCyc, so a group may be only a fragment of its pathway.

1. Ketogluconate transport via diffusion  extracellular to periplasm
   2-Dehydro-D-gluconate [extracellular space] ⇌ 2-Dehydro-D-gluconate [periplasm]

2. 2-oxobutanoate transport via diffusion (extracellular to periplasm)
   2-Oxobutanoate [extracellular space] ⇌ 2-Oxobutanoate [periplasm]

3. 3-methylbutanoic acid transport via diffusion (extracellular to periplasm)
   3-Methylbutanoic acid [extracellular space] ⇌ 3-Methylbutanoic acid [periplasm]

4. 3OXOADPt LPAREN ex RPAREN
   3-Oxoadipate [extracellular space] ⇌ 3-Oxoadipate [periplasm]

5. Fe-enterobactin transport via ton system (extracellular)
   Fe-enterobactin [extracellular space] + H+ [periplasm] → H+ [cytosol] + Fe-enterobactin [periplasm]

6. 4-hydroxyphenylacetate transport via diffusion (extracellular to periplasm)
   4-Hydroxyphenylacetate [extracellular space] ⇌ 4-Hydroxyphenylacetate [periplasm]
   Genes: WP_067390065.1

7. Protoheme transport irreversible out via diffusion (periplasm to extracellular)
   Protoheme [periplasm] → Protoheme [extracellular space]

8. Salmochelin S4 Fe III transport via ton system extracellular
   H+ [periplasm] + Salmochelin-S4-Fe-III [extracellular space] → H+ [cytosol] + Salmochelin-S4-Fe-III [periplasm]